Amino Acid Metabolism in Microbacterium ketosireducens DSM 12510
Subsystem of EMBL GEMs Microbacterium ketosireducens DSM 12510, a genome-scale metabolic model of Microbacterium ketosireducens DSM 12510. It holds 4 reactions and 6 genes.
The model file names no subsystems; reactions are grouped by the subsystem or pathway that their identifiers have in BiGG, VMH, KEGG or MetaCyc, so a group may be only a fragment of its pathway.

1. L-alanine dehydrogenase (ALAD_L), EC 1.4.1.1
   L-Alanine + H2O + NAD+ -> H+ + NADH + Ammonium + Pyruvate  (cytosol)
   Genes: WP_045274640.1

2. Pyridoxal-5-phosphate synthase (PLPS)
   Glyceraldehyde 3-phosphate + L-Glutamine + Alpha-D-Ribose 5-phosphate -> L-Glutamate + H+ + 3 H2O + Phosphate + Pyridoxal 5'-phosphate  (cytosol)
   Genes: WP_045276858.1 and WP_045276859.1

3. Ornithine transacetylase (ORNTAC), EC 2.3.1.35
   N2-Acetyl-L-ornithine + L-Glutamate <-> N-Acetyl-L-glutamate + Ornithine  (cytosol)
   Genes: WP_045276173.1 or WP_045276706.1

4. PUTA3, EC 1.2.1.88
   L-Glutamate 5-semialdehyde + H2O + NAD+ -> L-Glutamate + 2 H+ + NADH  (cytosol)
   Genes: WP_045274920.1